gluconeogenesis III

Organism: Manihot esculenta
Source: CassavaCyc table of unknown date (computationally predicted pathway/genome database)

Steps:
1. pyruvate + hydrogen carbonate + ATP => H+ + oxaloacetate + ADP + phosphate (EC 6.4.1.1; PYRUVATE-CARBOXYLASE-RXN)
   enzyme: pyruvate carboxylase, encoded by Manes.07G135900, Manes.10G007300
2. (S)-malate + NAD+ <=> oxaloacetate + NADH + H+ (EC 1.1.1.37; MALATE-DEH-RXN)
   enzyme: malate dehydrogenase, encoded by Manes.01G270900, Manes.03G103200, Manes.03G164100, Manes.05G051000, Manes.05G051100, Manes.06G091900, Manes.07G049100, Manes.10G090600, Manes.13G106000, Manes.14G078500, Manes.15G040800, Manes.15G091900
3. oxaloacetate + GTP <=> CO2 + phosphoenolpyruvate + GDP (EC 4.1.1.32; 4.1.1.32-RXN)
   enzyme: phosphoenolpyruvate carboxykinase (GTP), encoded by Manes.12G120100, Manes.18G054700
4. phosphoenolpyruvate + H2O <=> 2-phospho-D-glycerate (EC 4.2.1.11; 2PGADEHYDRAT-RXN)
   enzyme: enolase, encoded by Manes.01G023200, Manes.01G165700, Manes.08G020200, Manes.09G060000, Manes.09G120400, Manes.14G033200
5. 2-phospho-D-glycerate <=> 3-phospho-D-glycerate (EC 5.4.2.11; RXN-15513)
   enzyme: phosphoglycerate mutase, encoded by Manes.18G069600, Manes.13G091200, Manes.09G120000, Manes.08G166700, Manes.02G154900
6. 3-phospho-D-glycerate + ATP <=> 3-phospho-D-glyceroyl phosphate + ADP (EC 2.7.2.3; PHOSGLYPHOS-RXN)
   enzyme: phosphoglycerate kinase, encoded by Manes.06G176400, Manes.06G176500, Manes.09G066200, Manes.09G067000, Manes.14G008900, Manes.14G009000
7. H+ + 3-phospho-D-glyceroyl phosphate + NADH <=> D-glyceraldehyde 3-phosphate + phosphate + NAD+ (EC 1.2.1.12; GAPOXNPHOSPHN-RXN)
   enzyme: glyceraldehyde-3-phosphate dehydrogenase, encoded by Manes.04G096300, Manes.05G125200, Manes.06G116400, Manes.06G176700, Manes.11G072400, Manes.12G015500, Manes.13G015200, Manes.14G007500, Manes.14G054600, Manes.15G156700, Manes.17G107100, Manes.18G003300
8. D-glyceraldehyde 3-phosphate <=> glycerone phosphate (EC 5.3.1.1; TRIOSEPISOMERIZATION-RXN)
   enzyme: triose-phosphate isomerase, encoded by Manes.01G173500, Manes.02G132800, Manes.04G078300, Manes.07G116700, Manes.11G089900
9. glycerone phosphate + D-glyceraldehyde 3-phosphate <=> β-D-fructofuranose 1,6-bisphosphate (EC 4.1.2.13; F16ALDOLASE-RXN)
   enzyme: fructose-bisphosphate aldolase, encoded by Manes.01G004600, Manes.01G143000, Manes.01G143100, Manes.02G101600, Manes.04G007900, Manes.04G083800, Manes.05G202700, Manes.06G005200, Manes.06G063500, Manes.07G000100, Manes.08G021400, Manes.11G082200, Manes.11G158000, Manes.14G108900, Manes.S109200
   follows step 7
10. β-D-fructofuranose 1,6-bisphosphate + H2O => β-D-fructofuranose 6-phosphate + phosphate (EC 3.1.3.11; F16BDEPHOS-RXN; location: periplasm (sensu Gram-negative Bacteria), cytosol)
   enzyme: fructose-1,6-bisphosphatase, encoded by Manes.02G178700, Manes.08G083500, Manes.09G100000, Manes.10G097600, Manes.18G091300
11. β-D-fructofuranose 6-phosphate <=> α-D-glucose 6-phosphate (EC 5.3.1.9; PGLUCISOM-RXN)
   enzyme: glucose-6-phosphate isomerase, encoded by Manes.02G146400, Manes.05G160800, Manes.18G027800, Manes.18G060600
12. D-glucopyranose 6-phosphate + H2O => D-glucopyranose + phosphate (EC 3.1.3.58, 3.1.3.9; RXN66-526; location: periplasm (sensu Gram-negative Bacteria))
   enzyme: glucose-6-phosphate phosphatase, encoded by Manes.01G061600, Manes.06G045600, Manes.15G172100, Manes.17G017900
   enzyme: sugar-terminal-phosphatase, encoded by Manes.16G073200, Manes.03G060800

Genes (80): Manes.07G135900, Manes.10G007300, Manes.01G270900, Manes.03G103200, Manes.03G164100, Manes.05G051000, Manes.05G051100, Manes.06G091900, Manes.07G049100, Manes.10G090600, Manes.13G106000, Manes.14G078500, Manes.15G040800, Manes.15G091900, Manes.12G120100, Manes.18G054700, Manes.01G023200, Manes.01G165700, Manes.08G020200, Manes.09G060000, Manes.09G120400, Manes.14G033200, Manes.18G069600, Manes.13G091200, Manes.09G120000, Manes.08G166700, Manes.02G154900, Manes.06G176400, Manes.06G176500, Manes.09G066200, Manes.09G067000, Manes.14G008900, Manes.14G009000, Manes.04G096300, Manes.05G125200, Manes.06G116400, Manes.06G176700, Manes.11G072400, Manes.12G015500, Manes.13G015200, Manes.14G007500, Manes.14G054600, Manes.15G156700, Manes.17G107100, Manes.18G003300, Manes.01G173500, Manes.02G132800, Manes.04G078300, Manes.07G116700, Manes.11G089900, Manes.01G004600, Manes.01G143000, Manes.01G143100, Manes.02G101600, Manes.04G007900, Manes.04G083800, Manes.05G202700, Manes.06G005200, Manes.06G063500, Manes.07G000100, Manes.08G021400, Manes.11G082200, Manes.11G158000, Manes.14G108900, Manes.S109200, Manes.02G178700, Manes.08G083500, Manes.09G100000, Manes.10G097600, Manes.18G091300, Manes.02G146400, Manes.05G160800, Manes.18G027800, Manes.18G060600, Manes.01G061600, Manes.06G045600, Manes.15G172100, Manes.17G017900, Manes.16G073200, Manes.03G060800

Identifier: PWY66-399
Pathway class: Gluconeogenesis
Linked pathways: pyruvate -> L-alanine + 2-oxoglutarate <=> pyruvate + L-glutamate -> (S)-lactate + NAD+ <=> pyruvate + NADH + H+; D-glucopyranose 6-phosphate -> glycogen biosynthesis
Expected taxonomic range: Metazoa
Evidence in the reference record: experimental
References: PMID 11544610, 10448530

Summary (from the reference record of this pathway):
General Background

Blood glucose levels in mammals are maintained during fasting by utilization of liver glycogen stores. When this reserve is depleted, glucose must be generated from non-sugar carbon substrates in the process known as gluconeogenesis. Most of the reactions in the process are the exact reversal of glycolysis reactions. However, the three reactions of glycolysis catalyzed by glucokinase/hexokinase, phosphofructokinase and pyruvate kinase that occur with a free energy change are circumvented during gluconeogenesis by using different enzymes.

Gluconeogenesis in mammals is perfomed primarily in the liver and to a lesser extent in the kidney cortex and intestine. The pathway is considered to start with pyruvate. The liver utilizes mainly lactate (EC 1.1.1.27) and alanine (EC 2.6.1.2) as the pyruvate source [PMID 458501]. Glycerol can also function as a gluconeogenic precursor, entering the pathway at the level of dihydroxyacetone phosphate (EC 2.7.1.30 and EC 1.1.1.8).

Lactate is formed in skeletal muscle cells during anaerobic glycolysis [PMID 14960150]. It is converted to pyruvate by lactate dehydrogenase. The conversion of glucose to lactate and back to glucose is referred to as the Cori cycle [PMID 5355347, 10484349].

In humans, gluconeogenesis occurs during periods of fasting or rigorous exercise. As carbohydrates are limited under these circumstances, it is often associated with ketosis. Hepatic gluconeogenesis is tightly regulated by the opposing actions of insulin and glucagon [PMID 19450513].

About this Pathway

In mammals gluconeogenesis is initiated in the mitochondria with the carboxylation of pyruvate to form oxaloacetate. This reaction is catalyzed by pyruvate carboxylase and requires 1 molecule of ATP [PMID 13840551]. The enzyme is stimulated by high levels of acetyl coA produced by β oxidation of fatty acids and inhibited by high levels of ADP [PMID 9597748].

Most of the remaining steps of gluconeogenesis occur in the cytosol. Since oxaloacetate cannot leave the mitochondria, two enzymes, mitochondrial malate dehydrogenase and cytosolic malate dehydrogenase, form part of a shuttle to transport oxaloacetate from the mitochondria to the cytosol. Oxaloacetate is first reduced to malate in an NADH-dependent reaction catalyzed by mitochondrial malate dehydrogenase. Malate is transported into the cytosol and oxidized back to oxaloacetate by cytosolic malate dehydrogenase [PMID 6849808].

The cytosolic phosphoenolpyruvate decarboxylase decarboxylates and phosphorylates oxaloacetate to form phosphoenolpyruvate at the expense of 1 mole of GTP [PMID 6304730]. The next steps are akin to reverse glycolysis, with the exception of the rate limiting step of gluconeogenesis, the conversion of fructose-1,6-bisphosphate to fructose-6-phosphate, which is catalyzed by the gluconeogenic enzyme fructose-1,6-bisphosphatase [PMID 8387495].

The final step of gluconeogenesis occurs in the lumen of the endoplasmic reticulum, where glucose-6-phosphate is hydrolyzed to glucose by glucose-6-phosphatase [PMID 12093795]. Glucose transporters in the endoplasmic reticulum membrane then shuttle glucose into the cytoplasm [PMID 8211187]. Since many tissues (for example, skeletal muscle) lack glucose-6-phosphatase, in these tissues gluconeogenesis is utilized for the synthesis of glycogen rather than free glucose.
